Polar auxin transport

Organism: Ficus carica
Source: Plant Reactome R-FCR-8858053; GO: auxin polar transport (GO:0009926)

Inferred computationally, by protein orthology, from the curated rice pathway; names of forms and residue numbers follow that pathway's proteins.

Part of: Auxin transport; Root gravitropism

Steps (the source gives no order; links and order are inferred where one step's product is used by another):

Step 1. Auxin efflux transport (plasma membrane)
Reaction: IAA(-) [cytosol] -> IAA(-) [periplasmic space]
Catalysed by: (PIN) Auxin efflux transporter [plasma membrane], auxin efflux transmembrane transporter activity
Where:
  IAA(-) = indole-3-acetate
  (PIN) Auxin efflux transporter = any of FCD_00017952, FCD_00027089, FCD_00001585
Next: step 2

Step 2. Auxin influx transport (plasma membrane)
Reaction: IAA(-) [periplasmic space] -> IAA(-) [cytosol]
Catalysed by: FCD_00004714 [plasma membrane], iron-nicotianamine transmembrane transporter activity
Next: step 1

Members (4): FCD_00001585, FCD_00004714, FCD_00017952, FCD_00027089